# Lysine degradation - Tetragenococcus osmophilus
KEGG pathway too00310
Organism: Tetragenococcus osmophilus (Prokaryotes > Bacteria > Bacilli > Tetragenococcus)
The steps and any description are KEGG's general ones. This genome's genes are matched to them by orthology.
Class: Metabolism > Amino acid metabolism

Reactions:
- 5-Oxopentanoate <=> Glutarate. 5-Oxopentanoate + NAD+ + H2O <=> Glutarate + NADH + H+ (R02401, EC 1.2.1.20). Catalysed by succinate-semialdehyde dehydrogenase / glutarate-semialdehyde dehydrogenase: C7K38_04875.
- Enzyme N6-(dihydrolipoyl)lysine => Enzyme N6-(lipoyl)lysine. Enzyme N6-(dihydrolipoyl)lysine + NAD+ <=> Enzyme N6-(lipoyl)lysine + NADH + H+ (R07618, EC 1.8.1.4). Catalysed by dihydrolipoyl dehydrogenase: lpdA (C7K38_10140).
- 4-Trimethylammoniobutanal => 4-Trimethylammoniobutanoate. 4-Trimethylammoniobutanal + NAD+ + H2O <=> 4-Trimethylammoniobutanoate + NADH + H+ (R03283, EC 1.2.1.3). Catalysed by aldehyde dehydrogenase (NAD+): C7K38_09665.
